Organism: Salvia bowleyana
Source: MapMan bin assignment (PLAZA 5.0)

Genes assigned to this bin (1):
- SalBow3G3950

MapMan bin: Cell cycle organisation > DNA replication > preinitiation > origin recognition complex > component ORC3
Identifier: 13.2.1.1.3
Parent bin: Cell cycle organisation > DNA replication > preinitiation > origin recognition complex
